DTDP-L-rhamnose biosynthesis in Streptococcus acidominimus

Class: Carbohydrate biosynthesis. Proteins placed by automatic annotation (unreviewed entries).

Other members. Genes: BU200_04040 (A0A1Q8EE35)
